Cellular respiration > pyruvate oxidation > mitochondrial pyruvate dehydrogenase complex > regulation
Olea europaea, MapMan bin assignment (PLAZA 5.0)

Identifier: 2.2.1.4
Parent bin: Cellular respiration > pyruvate oxidation > mitochondrial pyruvate dehydrogenase complex
Child terms with annotated genes: Cellular respiration > pyruvate oxidation > mitochondrial pyruvate dehydrogenase complex > regulation > pyruvate dehydrogenase kinase (2)

Cellular respiration > pyruvate oxidation > mitochondrial pyruvate dehydrogenase complex > regulation > pyruvate dehydrogenase kinase (2):
Oeu022704.1 Oeu037626.1
